Carbohydrate-active enzymes of one genome, by CAZy family (locus or protein name [GenBank protein]).
Glycoside Hydrolases (GH) in 66 proteins; GlycosylTransferases (GT) in 46 proteins; Polysaccharide Lyases (PL) in 1 proteins; Carbohydrate Esterases (CE) in 4 proteins; Carbohydrate-Binding Modules (CBM) in 12 proteins

GH1
  QLY47_009355 [XSF64649.1]
  QLY47_020385 [XSF65061.1]
  QLY47_020220 [XSF62914.1]
  QLY47_020215 [XSF62913.1]
  QLY47_000075 [XSF64945.1]
  QLY47_002385 [XSF63360.1]
  QLY47_016335 [XSF62199.1]
  QLY47_009525 [XSF64678.1]
GH2
  QLY47_017970 [XSF62498.1]
  QLY47_003300 [XSF63540.1]
GH3
  QLY47_001945 [XSF63278.1]
  QLY47_001300 (NagZ) [XSF63159.1]
  QLY47_006630 (BglX) [XSF64155.1]
GH4
  QLY47_013710 [XSF61729.1]
  QLY47_008175 [XSF64849.1]
  QLY47_001905 [XSF63270.1]
GH5
  QLY47_018125 [XSF62528.1]
GH8
  QLY47_012410 (BcsZ) [XSF61488.1]
GH13
  QLY47_012655 [XSF61533.1]
  QLY47_019440 [XSF62777.1]
  QLY47_004090 [XSF63690.1]
  QLY47_020485 (TreY) [XSF65079.1]
  QLY47_019445 [XSF62778.1]
  QLY47_003015 [XSF63484.1]
  QLY47_010320 (TreC) [XSF61091.1]
GH15
  QLY47_018065 [XSF62517.1]
GH18+CBM5
  QLY47_016755 [XSF62278.1]
GH19+CBM73
  QLY47_017545 [XSF62426.1]
GH20
  QLY47_019700 [XSF64939.1]
GH23
  QLY47_008325 (MltF) [XSF64470.1]
  QLY47_016615 (SltY) [XSF62252.1]
  QLY47_004815 (EmtA) [XSF63823.1]
  QLY47_010105 (MltC) [XSF64871.1]
GH23+CBM50+CBM50
  QLY47_017680 (MltD) [XSF62445.1]
GH24
  QLY47_003790 (fragment) [XSF63631.1]
  QLY47_016105 [XSF62158.1]
GH31
  QLY47_013150 [XSF61628.1]
  QLY47_012665 (YicI) [XSF61535.1]
  QLY47_000105 [XSF62941.1]
GH32
  QLY47_015810 [XSF62100.1]
GH36
  QLY47_014205 [XSF61823.1]
GH37
  QLY47_003305 [XSF63541.1]
  QLY47_004795 [XSF63819.1]
GH38
  QLY47_019905 (MngB) [XSF62858.1]
GH42
  QLY47_016285 [XSF62189.1]
GH43
  QLY47_017205 [XSF62364.1]
GH51
  QLY47_002770 [XSF63436.1]
GH53
  QLY47_016280 [XSF62188.1]
GH65
  QLY47_004055 [XSF63683.1]
GH73
  QLY47_001160 (FlgJ) [XSF63131.1]
GH77
  QLY47_011875 (MalQ) [XSF61382.1]
GH88
  QLY47_000285 [XSF62975.1]
GH102
  QLY47_009220 (MltA) [XSF64624.1]
GH103
  QLY47_008895 (MltB) [XSF64563.1]
GH105
  QLY47_005380 [XSF63927.1]
GH108
  QLY47_016745 [XSF62276.1]
GH154
  QLY47_000295 [XSF62977.1]
GH186
  QLY47_001010 (MdoG) [XSF64787.1]
  QLY47_003710 [XSF63615.1]
GHnc
  QLY47_013725 [XSF61732.1]
  QLY47_012650 [XSF61532.1]
GT1
  QLY47_010005 [XSF64767.1]
GT2
  QLY47_012225 [XSF61451.1]
  QLY47_006390 (WcaE) [XSF64109.1]
  QLY47_012930 [XSF61585.1]
  QLY47_016580 [XSF62245.1]
  QLY47_012720 [XSF61545.1]
  QLY47_006410 (WcaA) [XSF64112.1]
  QLY47_012940 [XSF61587.1]
  QLY47_012420 (BcsA) [XSF61490.1]
  QLY47_003270 [XSF63534.1]
  QLY47_001015 (MdoH) [XSF63103.1]
  QLY47_012875 [XSF61575.1]
  QLY47_006285 [XSF64088.1]
GT4
  QLY47_006335 (WcaL) [XSF64098.1]
  QLY47_006280 [XSF64087.1]
  QLY47_012925 [XSF61584.1]
  QLY47_006365 (WcaI) [XSF64104.1]
  QLY47_012920 [XSF61583.1]
GT5
  QLY47_011925 (GlgA) [XSF61392.1]
GT9
  QLY47_012915 (RfaQ) [XSF61582.1]
  QLY47_012910 (RfaC) [XSF61581.1]
  QLY47_012905 (RfaF) [XSF61580.1]
GT19
  QLY47_017525 (LpxB) [XSF62422.1]
GT20
  QLY47_005500 (OtsA) [XSF63950.1]
  QLY47_012285 [XSF61463.1]
GT26
  QLY47_014640 (WecG) [XSF64901.1]
GT28
  QLY47_017105 (MurG) [XSF62344.1]
GT30
  QLY47_012935 (WaaA) [XSF61586.1]
GT32
  QLY47_020405 [XSF65065.1]
GT35
  QLY47_011920 (GlgP) [XSF61391.1]
  QLY47_011880 (MalP) [XSF61383.1]
GT41
  QLY47_005725 [XSF63989.1]
GT51
  QLY47_008160 (PbpC) [XSF64848.1]
  QLY47_011775 (MrcA) [XSF61362.1]
  QLY47_017375 (MrcB) [XSF62393.1]
  QLY47_015435 (MtgA) [XSF62031.1]
GT56
  QLY47_014630 [XSF61897.1]
GT60
  QLY47_019210 [XSF62735.1]
GT107+GT107
  QLY47_016595 [XSF62248.1]
GT112
  QLY47_002025 [XSF63292.1]
GT119
  QLY47_019520 (MrdB) [XSF62793.1]
  QLY47_017100 (FtsW) [XSF62343.1]
GT120
  QLY47_014635 (WzyE) [XSF61898.1]
GT121
  QLY47_012880 [XSF64887.1]
GTnc
  QLY47_012870 [XSF61574.1]
  QLY47_006400 (WcaC) [XSF64111.1]
PL22
  QLY47_009425 [XSF64662.1]
CE8
  QLY47_002905 [XSF63462.1]
  QLY47_020080 [XSF62887.1]
CE9
  QLY47_019670 (NagA) [XSF62816.1]
CE11
  QLY47_017135 (LpxC) [XSF62350.1]
CBM34+GH13
  QLY47_018415 (MalZ) [XSF62586.1]
CBM48+GH13
  QLY47_011935 (GlgX) [XSF61394.1]
  QLY47_011940 (GlgB) [XSF61395.1]
  QLY47_020480 (GlgX) [XSF65078.1]
  QLY47_020490 (TreZ) [XSF65080.1]
CBM50
  QLY47_005255 (MepM) [XSF63903.1]
  QLY47_008985 (NlpD) [XSF64858.1]
  QLY47_005330 (LysM) [XSF63918.1]
  QLY47_009460 (ActS) [XSF64667.1]

Together, these records describe Cronobacter turicensis MOD1-3-24.